EMBL GEMs Sulfitobacter brevis DSM 11443: Transport, Inner Membrane
Organism: Sulfitobacter brevis DSM 11443
86 reactions and 66 genes.
The model file names no subsystems; reactions are grouped by the subsystem or pathway that their identifiers have in BiGG, VMH, KEGG or MetaCyc, so a group may be only a fragment of its pathway.

- 2-Acyl-sn-glycero-3-phosphoethanolamine (n-C12:0) [periplasm] -> 2-Acyl-sn-glycero-3-phosphoethanolamine (n-C12:0) [cytosol]. 2-Acyl-sn-glycero-3-phosphoethanolamine (n-C12:0) transporter via facilitated diffusion (periplasm), no gene assigned.
- 2-Acyl-sn-glycero-3-phosphoethanolamine (n-C14:0) [periplasm] -> 2-Acyl-sn-glycero-3-phosphoethanolamine (n-C14:0) [cytosol]. 2-Acyl-sn-glycero-3-phosphoethanolamine (n-C14:0) transporter via facilitated diffusion (periplasm), no gene assigned.
- 2-Acyl-sn-glycero-3-phosphoethanolamine (n-C14:1) [periplasm] -> 2-Acyl-sn-glycero-3-phosphoethanolamine (n-C14:1) [cytosol]. 2-Acyl-sn-glycero-3-phosphoethanolamine (n-C14:1) transporter via facilitated diffusion (periplasm), no gene assigned.
- 2-Acyl-sn-glycero-3-phosphoethanolamine (n-C16:0) [periplasm] -> 2-Acyl-sn-glycero-3-phosphoethanolamine (n-C16:0) [cytosol]. 2-Acyl-sn-glycero-3-phosphoethanolamine (n-C16:0) transporter via facilitated diffusion (periplasm), no gene assigned.
- 2-Acyl-sn-glycero-3-phosphoethanolamine (n-C18:0) [periplasm] -> 2-Acyl-sn-glycero-3-phosphoethanolamine (n-C18:0) [cytosol]. 2-Acyl-sn-glycero-3-phosphoethanolamine (n-C18:0) transporter via facilitated diffusion (periplasm), no gene assigned.
- 2-Acyl-sn-glycero-3-phosphoglycerol (n-C18:0) [periplasm] -> 2-Acyl-sn-glycero-3-phosphoglycerol (n-C18:0) [cytosol]. 2-Acyl-sn-glycero-3-phosphoglycerol (n-C18:0) transporter via facilitated diffusion (periplasm), no gene assigned.
- H+ [periplasm] + 4-Hydroxybenzaldehyde [periplasm] -> H+ [cytosol] + 4-Hydroxybenzaldehyde [cytosol]. 4-hydroxybenzoaldehyde transport in via proton symport  (periplasm), no gene assigned.
- H+ [periplasm] + 4-Hydroxyphenylacetate [periplasm] -> H+ [cytosol] + 4-Hydroxyphenylacetate [cytosol]. 4 hydroxyphenylacetate transport in via proton symport periplasm, encoded by WP_093922978.1.
- ATP [cytosol] + H2O [cytosol] + D-Alanyl-D-alanine [periplasm] -> ADP [cytosol] + D-Alanyl-D-alanine [cytosol] + H+ [cytosol] + Phosphate [cytosol]. D-alanyl-D-alanine (DalaDala) transport via ABC system (periplasm), encoded by (WP_093922110.1 and WP_093922112.1 and WP_093922113.1 and WP_093922114.1 and WP_093922115.1) or (WP_093923294.1 and WP_093923361.1 and WP_093924732.1 and WP_093924735.1 and WP_093924809.1) or (WP_093923294.1 and WP_093924732.1 and WP_093924734.1 and WP_093924735.1 and WP_093924809.1).
- ATP [cytosol] + H2O [cytosol] + L-Aspartate [periplasm] -> ADP [cytosol] + L-Aspartate [cytosol] + H+ [cytosol] + Phosphate [cytosol]. L-aspartate transport via ABC system (periplasm) (EC 3.6.3.21), encoded by WP_093922158.1 and WP_093922159.1 and WP_093922160.1 and WP_093922259.1.
- H+ [periplasm] + Butanol [periplasm] <-> H+ [cytosol] + Butanol [cytosol]. Butanol transport via proton symport (periplasm), no gene assigned.
- Butyrate (n-C4:0) [periplasm] + H+ [periplasm] <-> Butyrate (n-C4:0) [cytosol] + H+ [cytosol]. Butyrate transport via proton symport, reversible (periplasm), no gene assigned.
- H+ [periplasm] + Benzaldehyde [periplasm] -> H+ [cytosol] + Benzaldehyde [cytosol]. Benzaldehyde transport in via proton symport (periplasm), no gene assigned.
- ATP [cytosol] + H2O [cytosol] + Cys-Gly [periplasm] -> ADP [cytosol] + Cys-Gly [cytosol] + H+ [cytosol] + Phosphate [cytosol]. L-Cysteinylglycine (Cys-Gly) transport via ABC system (periplasm), encoded by WP_093922110.1 and WP_093922112.1 and WP_093922113.1 and WP_093922114.1 and WP_093922115.1.
- CO2 [periplasm] <-> CO2 [cytosol]. CO2 transporter via diffusion (periplasm), spontaneous (no gene).
- D-Alanine [periplasm] + H+ [periplasm] -> D-Alanine [cytosol] + H+ [cytosol]. D-alanine transport in via proton symport (periplasm), no gene assigned.
- H+ [periplasm] + D Arabinose [cytosol] -> H+ [cytosol] + D Arabinose [periplasm]. D-arabinose transport via proton antiport (periplasm), encoded by WP_093922119.1.
- H+ [periplasm] + 1-deoxy-D-xylulose [periplasm] -> 1-deoxy-D-xylulose [cytosol] + H+ [cytosol]. 1-deoxy-d-xyluose transport, no gene assigned.
- Ethanol [periplasm] <-> Ethanol [cytosol]. Ethanol reversible transport via diffusion (periplasm), spontaneous (no gene).
- Formaldehyde [periplasm] <-> Formaldehyde [cytosol]. Formaldehyde transport via diffusion (periplasm), spontaneous (no gene).
- GTP [cytosol] + H2O [cytosol] + Fe2+ [periplasm] -> Fe2+ [cytosol] + GDP [cytosol] + H+ [cytosol] + Phosphate [cytosol]. Iron (II) transport via ABC system (GTP) (periplasm), encoded by WP_093922155.1.
- GTP [cytosol] + H2O [cytosol] + Fe3+ [periplasm] -> Fe3+ [cytosol] + GDP [cytosol] + H+ [cytosol] + Phosphate [cytosol]. Iron (III) transport via ABC system (GTP) (periplasm), encoded by WP_093922155.1.
- ATP [cytosol] + Enterochelin [cytosol] + H2O [cytosol] -> ADP [cytosol] + H+ [cytosol] + Phosphate [cytosol] + Enterochelin [periplasm]. Enterochelin transport2 via ABC system periplasm, encoded by WP_093922893.1.
- D-Galacturonate [periplasm] + H+ [periplasm] <-> D-Galacturonate [cytosol] + H+ [cytosol]. D-galacturonate transport via proton symport, reversible (periplasm), encoded by WP_093924139.1.
- D-Glucuronate [periplasm] + H+ [periplasm] <-> D-Glucuronate [cytosol] + H+ [cytosol]. D-glucuronate transport via proton symport, reversible (periplasm), encoded by WP_093924139.1.
- ATP [cytosol] + H2O [cytosol] + L-Glutamate [periplasm] -> ADP [cytosol] + L-Glutamate [cytosol] + H+ [cytosol] + Phosphate [cytosol]. L-glutamate transport via ABC system (periplasm) (EC 3.6.3.21), encoded by WP_093922158.1 and WP_093922159.1 and WP_093922160.1 and WP_093922259.1.
- ATP [cytosol] + H2O [cytosol] + Glycine betaine [periplasm] -> ADP [cytosol] + Glycine betaine [cytosol] + H+ [cytosol] + Phosphate [cytosol]. Glycine betaine transport via ABC system (periplasm), encoded by WP_093924990.1 and WP_093925203.1 and WP_093925204.1.
- Glycerol [cytosol] <-> Glycerol [periplasm]. Glycerol transport via channel (periplasm), spontaneous (no gene).
- ATP [cytosol] + H2O [cytosol] + Reduced glutathione [periplasm] -> ADP [cytosol] + Reduced glutathione [cytosol] + H+ [cytosol] + Phosphate [cytosol]. Reduced glutathione via ABC system (periplasm), encoded by WP_093923334.1 and WP_093924296.1 and WP_093924781.1 and WP_093925111.1.
- H2O [periplasm] <-> H2O [cytosol]. H2O transport via diffusion (periplasm), spontaneous (no gene).
- H+ [periplasm] + Hexanoate (n-C6:0) [periplasm] <-> H+ [cytosol] + Hexanoate (n-C6:0) [cytosol]. Hexanoate transport via proton symport, reversible (periplasm), no gene assigned.
- ATP [cytosol] + H2O [cytosol] + L-Histidine [periplasm] -> ADP [cytosol] + H+ [cytosol] + L-Histidine [cytosol] + Phosphate [cytosol]. L-histidine transport via ABC system (periplasm) (EC 3.6.3.21), encoded by (WP_093922158.1 and WP_093922159.1 and WP_093922160.1 and WP_093922259.1) or (WP_093925240.1 and WP_093925241.1 and WP_093925242.1 and WP_093925243.1 and WP_093925276.1).
- ATP [cytosol] + H2O [cytosol] + L-Isoleucine [periplasm] -> ADP [cytosol] + H+ [cytosol] + L-Isoleucine [cytosol] + Phosphate [cytosol]. L-isoleucine transport via ABC system (periplasm), encoded by (WP_093922158.1 and WP_093922159.1 and WP_093922160.1 and WP_093922259.1) or (WP_093922654.1 and WP_093922991.1 and WP_093922993.1 and WP_093923679.1 and WP_093925416.1) or (WP_093922989.1 and WP_093922993.1 and WP_093923682.1 and WP_093923711.1 and WP_093925240.1).
- ATP [cytosol] + H2O [cytosol] + KDO(2)-lipid IV(A) [cytosol] -> ADP [cytosol] + H+ [cytosol] + Phosphate [cytosol] + KDO(2)-lipid IV(A) [periplasm]. KDO(2)-lipid IV A transport via ABC system (periplasm), encoded by WP_093923410.1 or WP_093923913.1 or WP_093924885.1.
- ATP [cytosol] + H2O [cytosol] + L-Leucine [periplasm] -> ADP [cytosol] + H+ [cytosol] + L-Leucine [cytosol] + Phosphate [cytosol]. L-leucine transport via ABC system (periplasm), encoded by (WP_093922158.1 and WP_093922159.1 and WP_093922160.1 and WP_093922259.1) or (WP_093922652.1 and WP_093922992.1 and WP_093922993.1 and WP_093923711.1) or (WP_093922654.1 and WP_093922991.1 and WP_093922993.1 and WP_093923679.1 and WP_093925416.1) or (WP_093922989.1 and WP_093922993.1 and WP_093923682.1 and WP_093923711.1 and WP_093925240.1) or (WP_093925240.1 and WP_093925241.1 and WP_093925242.1 and WP_093925243.1 and WP_093925276.1).
- L-Lysine [cytosol] + H+ [periplasm] -> H+ [cytosol] + L-Lysine [periplasm]. L-lysine transport out via proton antiport (cytoplasm to periplasm), encoded by WP_093922080.1 or WP_093924846.1.
- Melibiose [cytosol] + H+ [periplasm] -> H+ [cytosol] + Melibiose [periplasm]. Melibiose transport in via antiport (periplasm), no gene assigned.
- Methanol [periplasm] <-> Methanol [cytosol]. Methanol reversible transport via diffusion (periplasm), spontaneous (no gene).
- ATP [cytosol] + H2O [cytosol] + L-Methionine [periplasm] -> ADP [cytosol] + H+ [cytosol] + L-Methionine [cytosol] + Phosphate [cytosol]. L-methionine transport via ABC system (periplasm), encoded by WP_093922158.1 and WP_093922159.1 and WP_093922160.1 and WP_093922259.1.
- ATP [cytosol] + H2O [cytosol] + Methanesulfonate [periplasm] -> ADP [cytosol] + H+ [cytosol] + Methanesulfonate [cytosol] + Phosphate [cytosol]. Methanesulfonate transport via ABC system (periplasm), encoded by WP_093922854.1 and WP_093922940.1 and WP_093922941.1.
- Formate [cytosol] + Oxalate [periplasm] <-> Oxalate [cytosol] + Formate [periplasm]. Oxalate:Formate antiporter (periplasm), no gene assigned.
- ATP [cytosol] + H2O [cytosol] + 1,2-didodecanoyl-sn-glycerol 3-phosphate [cytosol] -> ADP [cytosol] + H+ [cytosol] + Phosphate [cytosol] + 1,2-didodecanoyl-sn-glycerol 3-phosphate [periplasm]. Phosphatidate transport via ABC system (n-C12:0, periplasm), encoded by WP_093923410.1 or WP_093923913.1 or WP_093924885.1.
- ATP [cytosol] + H2O [cytosol] + 1,2-ditetradecanoyl-sn-glycerol 3-phosphate [cytosol] -> ADP [cytosol] + H+ [cytosol] + Phosphate [cytosol] + 1,2-ditetradecanoyl-sn-glycerol 3-phosphate [periplasm]. Phosphatidate transport via ABC system (n-C14:0, periplasm), encoded by WP_093923410.1 or WP_093923913.1 or WP_093924885.1.
- ATP [cytosol] + H2O [cytosol] + 1,2-ditetradec-7-enoyl-sn-glycerol 3-phosphate [cytosol] -> ADP [cytosol] + H+ [cytosol] + Phosphate [cytosol] + 1,2-ditetradec-7-enoyl-sn-glycerol 3-phosphate [periplasm]. Phosphatidate transport via ABC system (n-C14:1, periplasm), encoded by WP_093923410.1 or WP_093923913.1 or WP_093924885.1.
- ATP [cytosol] + H2O [cytosol] + 1,2-dihexadecanoyl-sn-glycerol 3-phosphate [cytosol] -> ADP [cytosol] + H+ [cytosol] + Phosphate [cytosol] + 1,2-dihexadecanoyl-sn-glycerol 3-phosphate [periplasm]. Phosphatidate transport via ABC system (n-C16:0, periplasm), encoded by WP_093923410.1 or WP_093923913.1 or WP_093924885.1.
- ATP [cytosol] + H2O [cytosol] + 1,2-dihexadec-9-enoyl-sn-glycerol 3-phosphate [cytosol] -> ADP [cytosol] + H+ [cytosol] + Phosphate [cytosol] + 1,2-dihexadec-9-enoyl-sn-glycerol 3-phosphate [periplasm]. Phosphatidate transport via ABC system (n-C16:1, periplasm), encoded by WP_093923410.1 or WP_093923913.1 or WP_093924885.1.
- ATP [cytosol] + H2O [cytosol] + 1,2-dioctadecanoyl-sn-glycerol 3-phosphate [cytosol] -> ADP [cytosol] + H+ [cytosol] + Phosphate [cytosol] + 1,2-dioctadecanoyl-sn-glycerol 3-phosphate [periplasm]. Phosphatidate transport via ABC system (n-C18:0, periplasm), encoded by WP_093923410.1 or WP_093923913.1 or WP_093924885.1.
- ATP [cytosol] + H2O [cytosol] + 1,2-dioctadec-11-enoyl-sn-glycerol 3-phosphate [cytosol] -> ADP [cytosol] + H+ [cytosol] + Phosphate [cytosol] + 1,2-dioctadec-11-enoyl-sn-glycerol 3-phosphate [periplasm]. Phosphatidate transport via ABC system (n-C18:1, periplasm), encoded by WP_093923410.1 or WP_093923913.1 or WP_093924885.1.
- ATP [cytosol] + H2O [cytosol] + Phosphatidylethanolamine (didodecanoyl, n-C12:0) [cytosol] -> ADP [cytosol] + H+ [cytosol] + Phosphate [cytosol] + Phosphatidylethanolamine (didodecanoyl, n-C12:0) [periplasm]. Phosphatidylethanolamine transport via ABC system (n-C12:0, periplasm), encoded by WP_093923410.1 or WP_093923913.1 or WP_093924885.1 or WP_093924932.1.
- ATP [cytosol] + H2O [cytosol] + Phosphatidylethanolamine (ditetradecanoyl, n-C14:0) [cytosol] -> ADP [cytosol] + H+ [cytosol] + Phosphate [cytosol] + Phosphatidylethanolamine (ditetradecanoyl, n-C14:0) [periplasm]. Phosphatidylethanolamine transport via ABC system (n-C14:0, periplasm), encoded by WP_093923410.1 or WP_093923913.1 or WP_093924885.1.
- ATP [cytosol] + H2O [cytosol] + Phosphatidylethanolamine (ditetradec-7-enoyl, n-C14:1) [cytosol] -> ADP [cytosol] + H+ [cytosol] + Phosphate [cytosol] + Phosphatidylethanolamine (ditetradec-7-enoyl, n-C14:1) [periplasm]. Phosphatidylethanolamine transport via ABC system (n-C14:1, periplasm), encoded by WP_093923410.1 or WP_093923913.1 or WP_093924885.1.
- ATP [cytosol] + H2O [cytosol] + Phosphatidylethanolamine (dihexadecanoyl, n-C16:0) [cytosol] -> ADP [cytosol] + H+ [cytosol] + Phosphate [cytosol] + Phosphatidylethanolamine (dihexadecanoyl, n-C16:0) [periplasm]. Phosphatidylethanolamine transport via ABC system (n-C16:0, periplasm), encoded by WP_093923410.1 or WP_093923913.1 or WP_093924885.1 or WP_093924932.1.
- ATP [cytosol] + H2O [cytosol] + Phosphatidylethanolamine (dioctadecanoyl, n-C18:0) [cytosol] -> ADP [cytosol] + H+ [cytosol] + Phosphate [cytosol] + Phosphatidylethanolamine (dioctadecanoyl, n-C18:0) [periplasm]. Phosphatidylethanolamine transport via ABC system (n-C18:0, periplasm), encoded by WP_093923410.1 or WP_093923913.1 or WP_093924885.1 or WP_093924932.1.
- ATP [cytosol] + H2O [cytosol] + Phosphatidylglycerol (didodecanoyl, n-C12:0) [cytosol] -> ADP [cytosol] + H+ [cytosol] + Phosphate [cytosol] + Phosphatidylglycerol (didodecanoyl, n-C12:0) [periplasm]. Phosphatidylglycerol transport via ABC system (n-C12:0, periplasm), encoded by WP_093923410.1 or WP_093923913.1 or WP_093924885.1.
- ATP [cytosol] + H2O [cytosol] + Phosphatidylglycerol (ditetradecanoyl, n-C14:0) [cytosol] -> ADP [cytosol] + H+ [cytosol] + Phosphate [cytosol] + Phosphatidylglycerol (ditetradecanoyl, n-C14:0) [periplasm]. Phosphatidylglycerol transport via ABC system (n-C14:0, periplasm), encoded by WP_093923410.1 or WP_093923913.1 or WP_093924885.1.
- ATP [cytosol] + H2O [cytosol] + Phosphatidylglycerol (ditetradec-7-enoyl, n-C14:1) [cytosol] -> ADP [cytosol] + H+ [cytosol] + Phosphate [cytosol] + Phosphatidylglycerol (ditetradec-7-enoyl, n-C14:1) [periplasm]. Phosphatidylglycerol transport via ABC system (n-C14:1, periplasm), encoded by WP_093923410.1 or WP_093923913.1 or WP_093924885.1.
- ATP [cytosol] + H2O [cytosol] + Phosphatidylglycerol (dihexadecanoyl, n-C16:0) [cytosol] -> ADP [cytosol] + H+ [cytosol] + Phosphate [cytosol] + Phosphatidylglycerol (dihexadecanoyl, n-C16:0) [periplasm]. Phosphatidylglycerol transport via ABC system (n-C16:0, periplasm), encoded by WP_093923410.1 or WP_093923913.1 or WP_093924885.1.
- ATP [cytosol] + H2O [cytosol] + Phosphatidylglycerol (dihexadec-9-enoyl, n-C16:1) [cytosol] -> ADP [cytosol] + H+ [cytosol] + Phosphate [cytosol] + Phosphatidylglycerol (dihexadec-9-enoyl, n-C16:1) [periplasm]. Phosphatidylglycerol transport via ABC system (n-C16:1, periplasm), encoded by WP_093923410.1 or WP_093923913.1 or WP_093924885.1.
- ATP [cytosol] + H2O [cytosol] + Phosphatidylglycerol (dioctadecanoyl, n-C18:0) [cytosol] -> ADP [cytosol] + H+ [cytosol] + Phosphate [cytosol] + Phosphatidylglycerol (dioctadecanoyl, n-C18:0) [periplasm]. Phosphatidylglycerol transport via ABC system (n-C18:0, periplasm), encoded by WP_093923410.1 or WP_093923913.1 or WP_093924885.1.
- ATP [cytosol] + H2O [cytosol] + Phosphatidylglycerol (dioctadec-11-enoyl, n-C18:1) [cytosol] -> ADP [cytosol] + H+ [cytosol] + Phosphate [cytosol] + Phosphatidylglycerol (dioctadec-11-enoyl, n-C18:1) [periplasm]. Phosphatidylglycerol transport via ABC system (n-C18:1, periplasm), encoded by WP_093923410.1 or WP_093923913.1 or WP_093924885.1.
- ATP [cytosol] + H2O [cytosol] + Phosphatidylglycerophosphate (didodecanoyl, n-C12:0) [cytosol] -> ADP [cytosol] + H+ [cytosol] + Phosphate [cytosol] + Phosphatidylglycerophosphate (didodecanoyl, n-C12:0) [periplasm]. Phosphatidylglycerophosphate transport via ABC system (n-C12:0, periplasm), encoded by WP_093923410.1 or WP_093923913.1 or WP_093924885.1 or WP_093924932.1.
- ATP [cytosol] + H2O [cytosol] + Phosphatidylglycerophosphate (ditetradecanoyl, n-C14:0) [cytosol] -> ADP [cytosol] + H+ [cytosol] + Phosphate [cytosol] + Phosphatidylglycerophosphate (ditetradecanoyl, n-C14:0) [periplasm]. Phosphatidylglycerophosphate transport via ABC system (n-C14:0, periplasm), encoded by WP_093923410.1 or WP_093923913.1 or WP_093924885.1.
- ATP [cytosol] + H2O [cytosol] + Phosphatidylglycerophosphate (ditetradec-7-enoyl, n-C14:1) [cytosol] -> ADP [cytosol] + H+ [cytosol] + Phosphate [cytosol] + Phosphatidylglycerophosphate (ditetradec-7-enoyl, n-C14:1) [periplasm]. Phosphatidylglycerophosphate transport via ABC system (n-C14:1, periplasm), encoded by WP_093923410.1 or WP_093923913.1 or WP_093924885.1.
- ATP [cytosol] + H2O [cytosol] + Phosphatidylglycerophosphate (dihexadecanoyl, n-C16:0) [cytosol] -> ADP [cytosol] + H+ [cytosol] + Phosphate [cytosol] + Phosphatidylglycerophosphate (dihexadecanoyl, n-C16:0) [periplasm]. Phosphatidylglycerophosphate transport via ABC system (n-C16:0, periplasm), encoded by WP_093923410.1 or WP_093923913.1 or WP_093924885.1 or WP_093924932.1.
- ATP [cytosol] + H2O [cytosol] + Phosphatidylglycerophosphate (dihexadec-9-enoyl, n-C16:1) [cytosol] -> ADP [cytosol] + H+ [cytosol] + Phosphate [cytosol] + Phosphatidylglycerophosphate (dihexadec-9-enoyl, n-C16:1) [periplasm]. Phosphatidylglycerophosphate transport via ABC system (n-C16:1, periplasm), encoded by WP_093923410.1 or WP_093923913.1 or WP_093924885.1 or WP_093924932.1.
- ATP [cytosol] + H2O [cytosol] + Phosphatidylglycerophosphate (dioctadecanoyl, n-C18:0) [cytosol] -> ADP [cytosol] + H+ [cytosol] + Phosphate [cytosol] + Phosphatidylglycerophosphate (dioctadecanoyl, n-C18:0) [periplasm]. Phosphatidylglycerophosphate transport via ABC system (n-C18:0, periplasm), encoded by WP_093923410.1 or WP_093923913.1 or WP_093924885.1 or WP_093924932.1.
- ATP [cytosol] + H2O [cytosol] + Phosphatidylglycerophosphate (dioctadec-11-enoyl, n-C18:1) [cytosol] -> ADP [cytosol] + H+ [cytosol] + Phosphate [cytosol] + Phosphatidylglycerophosphate (dioctadec-11-enoyl, n-C18:1) [periplasm]. Phosphatidylglycerophosphate transport via ABC system (n-C18:1, periplasm), encoded by WP_093923410.1 or WP_093923913.1 or WP_093924885.1 or WP_093924932.1.
- H+ [periplasm] + Propionate (n-C3:0) [periplasm] -> H+ [cytosol] + Propionate (n-C3:0) [cytosol]. H+/Propionate symporter (periplasm), no gene assigned.
- ATP [cytosol] + H2O [cytosol] + L-Proline [periplasm] -> ADP [cytosol] + H+ [cytosol] + Phosphate [cytosol] + L-Proline [cytosol]. L-proline transport via ABC system (periplasm), encoded by (WP_093924990.1 and WP_093925203.1 and WP_093925204.1) or (WP_093922158.1 and WP_093922159.1 and WP_093922160.1 and WP_093922259.1) or (WP_093925240.1 and WP_093925241.1 and WP_093925242.1 and WP_093925243.1 and WP_093925276.1).
- H+ [periplasm] + L-Proline [periplasm] <-> H+ [cytosol] + L-Proline [cytosol]. L-proline reversible transport via proton symport (periplasm), no gene assigned.
- ATP [cytosol] + H2O [cytosol] + L-Prolinylglycine [periplasm] -> ADP [cytosol] + H+ [cytosol] + Phosphate [cytosol] + L-Prolinylglycine [cytosol]. L-Prolinylglycine (Pro-Gly) transport via ABC system (periplasm), encoded by WP_093922110.1 and WP_093922112.1 and WP_093922113.1 and WP_093922114.1 and WP_093922115.1.
- ATP [cytosol] + H2O [cytosol] + Putrescine [periplasm] -> ADP [cytosol] + H+ [cytosol] + Phosphate [cytosol] + Putrescine [cytosol]. Putrescine transport via ABC system (periplasm) (EC 3.6.3.31), encoded by WP_093924798.1 or (WP_093922826.1 and WP_093922827.1 and WP_093922828.1 and WP_093922829.1) or (WP_093922826.1 and WP_093922827.1 and WP_093922828.1 and WP_093922831.1) or (WP_093924795.1 and WP_093924796.1 and WP_093924797.1 and WP_093924798.1).
- ATP [cytosol] + H2O [cytosol] + Salmochelin-S4 [cytosol] -> ADP [cytosol] + H+ [cytosol] + Phosphate [cytosol] + Salmochelin-S4 [periplasm]. Salmochelin S4 transport via ABC system periplasm, encoded by WP_093922893.1.
- H+ [periplasm] + L-Serine [periplasm] <-> H+ [cytosol] + L-Serine [cytosol]. L-serine reversible transport via proton symport (periplasm), no gene assigned.
- D-tartrate [periplasm] <-> D-tartrate [cytosol]. D Tartrate facilitated transport periplasm, no gene assigned.
- ATP [cytosol] + H2O [cytosol] + Taurine [periplasm] -> ADP [cytosol] + H+ [cytosol] + Phosphate [cytosol] + Taurine [cytosol]. Taurine transport via ABC system (periplasm) (EC 3.6.3.36), encoded by WP_093922854.1 and WP_093922940.1 and WP_093922941.1.
- Urea [periplasm] <-> Urea [cytosol]. Urea transport via facilitate diffusion (periplasm), no gene assigned.
- ATP [cytosol] + H2O [cytosol] + L-Valine [periplasm] -> ADP [cytosol] + H+ [cytosol] + Phosphate [cytosol] + L-Valine [cytosol]. L-valine transport via ABC system (periplasm), encoded by (WP_093922158.1 and WP_093922159.1 and WP_093922160.1 and WP_093922259.1) or (WP_093922654.1 and WP_093922991.1 and WP_093922993.1 and WP_093923679.1 and WP_093925416.1) or (WP_093922989.1 and WP_093922993.1 and WP_093923682.1 and WP_093923711.1 and WP_093925240.1).
- H+ [periplasm] + Vanillin [periplasm] <-> H+ [cytosol] + Vanillin [cytosol]. Vanillinproton symport transport, encoded by WP_093922824.1.
- ATP [cytosol] + H2O [cytosol] + L-Arginine [periplasm] -> ADP [cytosol] + L-Arginine [cytosol] + H+ [cytosol] + Phosphate [cytosol]. L-arginine transport via ABC system (periplasm) (EC 3.6.3.21), encoded by WP_093922158.1 and WP_093922159.1 and WP_093922160.1 and WP_093922259.1.
- Agmatine [cytosol] + L-Arginine [periplasm] <-> L-Arginine [cytosol] + Agmatine [periplasm]. Arginine/agmatine antiport (periplasm), no gene assigned.
- L-Arginine [cytosol] + H+ [periplasm] -> H+ [cytosol] + L-Arginine [periplasm]. L-arginine transport out via proton antiport (cytoplasm to periplasm), encoded by WP_093924846.1.
- ATP [cytosol] + H2O [cytosol] + L-Cysteine [periplasm] -> ADP [cytosol] + L-Cysteine [cytosol] + H+ [cytosol] + Phosphate [cytosol]. L-cysteine uptake via ABC system (periplasm) (EC 3.6.3.21), encoded by WP_093922132.1 and WP_093922133.1 and WP_093922134.1.
- L-Cysteine [cytosol] -> L-Cysteine [periplasm]. L-cysteine export via facilitated transport, encoded by WP_093925269.1.
- ATP [cytosol] + H2O [cytosol] + Spermidine [periplasm] -> ADP [cytosol] + H+ [cytosol] + Phosphate [cytosol] + Spermidine [cytosol]. Spermidine transport via ABC system (periplasm) (EC 3.6.3.31), encoded by WP_093924795.1 and WP_093924796.1 and WP_093924797.1 and WP_093924798.1.
- Spermidine [cytosol] + H+ [periplasm] -> H+ [cytosol] + Spermidine [periplasm]. Spermidine transport out via proton antiport (periplasm), encoded by WP_093924423.1.